Gut microbiome atlas model msp_0723: Glutathione metabolism
Organism: unclassified Clostridiales 5 (metagenomic species pangenome msp_0723)
5 reactions.
The model file names no subsystems; reactions are grouped by the subsystem or pathway that their identifiers have in BiGG, VMH, KEGG or MetaCyc, so a group may be only a fragment of its pathway.

reaction | equation | compartment | EC | gene rule | PMID
Isocitrate:NADP+ oxidoreductase (decarboxylating) | NADP + Isocitrate -> NADPH + CO2 + 2-Oxoglutarate | cytosol | 1.1.1.42 | - | -
glutathione hydralase (periplasmic) | H2O + GSH <-> L-Glutamate + Cys-Gly | cytosol | 2.3.2.2, 3.4.11.4 | - | -
membrane alanyl aminopeptidase | H2O + Cys-Gly <-> Glycine + L-Cysteine | cytosol | 3.4.11.2, 3.4.11.1, 3.4.11.23, 3.4.13.3 | - | -
2'-deoxyribonucleoside-diphosphate:tryparedoxin-disulfide | H2O + 2'-Deoxyribonucleoside diphosphate + Tryparedoxin disulfide -> 2 H+ + Ribonucleoside diphosphate + Tryparedoxin | cytosol | 1.17.4.1 | - | -
2'-deoxyribonucleoside-diphosphate:trypanothione-disulfide | TSH + Ribonucleoside diphosphate -> H2O + TSST + 2'-Deoxyribonucleoside diphosphate | cytosol | 1.17.4.1 | - | -